Protein lipoylation via endogenous pathway in Onchocerca flexuosa

Class: Protein modification. Proteins placed by automatic annotation (unreviewed entries).

Sub-pathway: protein N(6)-(lipoyl)lysine from octanoyl-[acyl-carrier-protein]
Step 2 of 2: lipoyl synthase (EC 2.8.1.8). Genes: X798_07859 (A0A238BJJ1), OFLC_LOCUS15406 (A0A3P8CL00)
  [[Fe-S] cluster scaffold protein carrying a second [4Fe-4S](2+) cluster] + N(6)-octanoyl-L-lysyl-[protein] + 2 oxidized [2Fe-2S]-[ferredoxin] + 2 S-adenosyl-L-methionine + 4 H(+) = [[Fe-S] cluster scaffold protein] + N(6)-[(R)-dihydrolipoyl]-L-lysyl-[protein] + 4 Fe(3+) + 2 hydrogen sulfide + 2 5'-deoxyadenosine + 2 L-methionine + 2 reduced [2Fe-2S]-[ferredoxin] [RHEA:16585]

Not placed at a step:
Other members. Genes: OFLC_LOCUS446 (A0A183GYY6), X798_03167 (A0A238BXJ1)
